# Protein biosynthesis > ribosome biogenesis > small ribosomal subunit (SSU) > SSU proteome

Organism: Erigeron canadensis
Source: MapMan bin assignment (PLAZA 5.0)

Protein biosynthesis > ribosome biogenesis > small ribosomal subunit (SSU) > SSU proteome > component RPSa (2):
- ECA234G3452
- ECA247G0814

Protein biosynthesis > ribosome biogenesis > small ribosomal subunit (SSU) > SSU proteome > component RPS9 (3):
- ECA234G2883
- ECA246G4029
- ECA247G0431

Protein biosynthesis > ribosome biogenesis > small ribosomal subunit (SSU) > SSU proteome > component RPS10 (3):
- ECA233G0396
- ECA238G2782
- ECA232G2946

Protein biosynthesis > ribosome biogenesis > small ribosomal subunit (SSU) > SSU proteome > component RPS11 (2):
- ECA234G2784
- ECA240G4314

Protein biosynthesis > ribosome biogenesis > small ribosomal subunit (SSU) > SSU proteome > component RPS12 (2):
ECA246G3839, ECA247G1004

Protein biosynthesis > ribosome biogenesis > small ribosomal subunit (SSU) > SSU proteome > component RPS13 (2):
- ECA236G4453
- ECA234G0174

Protein biosynthesis > ribosome biogenesis > small ribosomal subunit (SSU) > SSU proteome > component RPS14 (4):
ECA240G0704, ECA246G3037, ECA246G4716, ECA248G1081

Protein biosynthesis > ribosome biogenesis > small ribosomal subunit (SSU) > SSU proteome > component RPS15 (2):
- ECA233G2617
- ECA240G0936

Protein biosynthesis > ribosome biogenesis > small ribosomal subunit (SSU) > SSU proteome > component RPS15a (4):
ECA236G4101, ECA238G2877, ECA248G3023, ECA236G3233

Protein biosynthesis > ribosome biogenesis > small ribosomal subunit (SSU) > SSU proteome > component RPS16 (2):
- ECA236G2499
- ECA240G2759

Protein biosynthesis > ribosome biogenesis > small ribosomal subunit (SSU) > SSU proteome > component RPS17 (3):
- ECA232G0198
- ECA238G2703
- ECA238G0791

Protein biosynthesis > ribosome biogenesis > small ribosomal subunit (SSU) > SSU proteome > component RPS2 (2):
- ECA236G0505
- ECA247G2682

Protein biosynthesis > ribosome biogenesis > small ribosomal subunit (SSU) > SSU proteome > component RPS18 (2):
ECA248G3493, ECA247G3865

Protein biosynthesis > ribosome biogenesis > small ribosomal subunit (SSU) > SSU proteome > component RPS19 (2):
ECA232G4308, ECA232G2206

Protein biosynthesis > ribosome biogenesis > small ribosomal subunit (SSU) > SSU proteome > component RPS20 (3):
- ECA236G4605
- ECA247G3993
- ECA248G0509

Protein biosynthesis > ribosome biogenesis > small ribosomal subunit (SSU) > SSU proteome > component RPS21 (4):
ECA247G0314 ECA236G2352 ECA247G2623 ECA247G2662

Protein biosynthesis > ribosome biogenesis > small ribosomal subunit (SSU) > SSU proteome > component RPS23 (2):
- ECA238G2634
- ECA233G4628

Protein biosynthesis > ribosome biogenesis > small ribosomal subunit (SSU) > SSU proteome > component RPS24 (2):
ECA247G3120, ECA236G0862

Protein biosynthesis > ribosome biogenesis > small ribosomal subunit (SSU) > SSU proteome > component RPS25 (3):
ECA233G2939, ECA238G4812, ECA232G1466

Protein biosynthesis > ribosome biogenesis > small ribosomal subunit (SSU) > SSU proteome > component RPS26 (3):
- ECA236G2617
- ECA246G0508
- ECA247G0111

Protein biosynthesis > ribosome biogenesis > small ribosomal subunit (SSU) > SSU proteome > component RPS27 (2):
ECA234G3133, ECA233G0832

Protein biosynthesis > ribosome biogenesis > small ribosomal subunit (SSU) > SSU proteome > component RPS27a (2):
ECA233G4364, ECA233G4595

Protein biosynthesis > ribosome biogenesis > small ribosomal subunit (SSU) > SSU proteome > component RPS3 (3):
ECA246G0138, ECA246G1035, ECA246G2981

Protein biosynthesis > ribosome biogenesis > small ribosomal subunit (SSU) > SSU proteome > component RPS28 (2):
ECA238G3496, ECA246G4548

Protein biosynthesis > ribosome biogenesis > small ribosomal subunit (SSU) > SSU proteome > associated component RACK1 (2):
ECA233G2765, ECA238G2805

Protein biosynthesis > ribosome biogenesis > small ribosomal subunit (SSU) > SSU proteome > component RPS3a (3):
- ECA233G4502
- ECA240G1273
- ECA246G1342

Protein biosynthesis > ribosome biogenesis > small ribosomal subunit (SSU) > SSU proteome > component RPS4 (3):
- ECA238G2365
- ECA247G2669
- ECA248G2478

Protein biosynthesis > ribosome biogenesis > small ribosomal subunit (SSU) > SSU proteome > component RPS5 (2):
- ECA233G0432
- ECA248G2700

Protein biosynthesis > ribosome biogenesis > small ribosomal subunit (SSU) > SSU proteome > component RPS6 (3):
- ECA232G3676
- ECA238G2387
- ECA246G3221

Protein biosynthesis > ribosome biogenesis > small ribosomal subunit (SSU) > SSU proteome > component RPS7 (2):
ECA232G0616, ECA246G3741

Protein biosynthesis > ribosome biogenesis > small ribosomal subunit (SSU) > SSU proteome > component RPS8 (3):
- ECA233G1943
- ECA240G1445
- ECA246G2167

Identifier: 17.1.3.1
Parent bin: Protein biosynthesis > ribosome biogenesis > small ribosomal subunit (SSU)
Child terms with annotated genes: Protein biosynthesis > ribosome biogenesis > small ribosomal subunit (SSU) > SSU proteome > component RPSa (2); Protein biosynthesis > ribosome biogenesis > small ribosomal subunit (SSU) > SSU proteome > component RPS9 (3); Protein biosynthesis > ribosome biogenesis > small ribosomal subunit (SSU) > SSU proteome > component RPS10 (3); Protein biosynthesis > ribosome biogenesis > small ribosomal subunit (SSU) > SSU proteome > component RPS11 (2); Protein biosynthesis > ribosome biogenesis > small ribosomal subunit (SSU) > SSU proteome > component RPS12 (2); Protein biosynthesis > ribosome biogenesis > small ribosomal subunit (SSU) > SSU proteome > component RPS13 (2); Protein biosynthesis > ribosome biogenesis > small ribosomal subunit (SSU) > SSU proteome > component RPS14 (4); Protein biosynthesis > ribosome biogenesis > small ribosomal subunit (SSU) > SSU proteome > component RPS15 (2); Protein biosynthesis > ribosome biogenesis > small ribosomal subunit (SSU) > SSU proteome > component RPS15a (4); Protein biosynthesis > ribosome biogenesis > small ribosomal subunit (SSU) > SSU proteome > component RPS16 (2); Protein biosynthesis > ribosome biogenesis > small ribosomal subunit (SSU) > SSU proteome > component RPS17 (3); Protein biosynthesis > ribosome biogenesis > small ribosomal subunit (SSU) > SSU proteome > component RPS2 (2); Protein biosynthesis > ribosome biogenesis > small ribosomal subunit (SSU) > SSU proteome > component RPS18 (2); Protein biosynthesis > ribosome biogenesis > small ribosomal subunit (SSU) > SSU proteome > component RPS19 (2); Protein biosynthesis > ribosome biogenesis > small ribosomal subunit (SSU) > SSU proteome > component RPS20 (3); Protein biosynthesis > ribosome biogenesis > small ribosomal subunit (SSU) > SSU proteome > component RPS21 (4); Protein biosynthesis > ribosome biogenesis > small ribosomal subunit (SSU) > SSU proteome > component RPS23 (2); Protein biosynthesis > ribosome biogenesis > small ribosomal subunit (SSU) > SSU proteome > component RPS24 (2); Protein biosynthesis > ribosome biogenesis > small ribosomal subunit (SSU) > SSU proteome > component RPS25 (3); Protein biosynthesis > ribosome biogenesis > small ribosomal subunit (SSU) > SSU proteome > component RPS26 (3); Protein biosynthesis > ribosome biogenesis > small ribosomal subunit (SSU) > SSU proteome > component RPS27 (2); Protein biosynthesis > ribosome biogenesis > small ribosomal subunit (SSU) > SSU proteome > component RPS27a (2); Protein biosynthesis > ribosome biogenesis > small ribosomal subunit (SSU) > SSU proteome > component RPS3 (3); Protein biosynthesis > ribosome biogenesis > small ribosomal subunit (SSU) > SSU proteome > component RPS28 (2); Protein biosynthesis > ribosome biogenesis > small ribosomal subunit (SSU) > SSU proteome > associated component RACK1 (2); Protein biosynthesis > ribosome biogenesis > small ribosomal subunit (SSU) > SSU proteome > component RPS3a (3); Protein biosynthesis > ribosome biogenesis > small ribosomal subunit (SSU) > SSU proteome > component RPS4 (3); Protein biosynthesis > ribosome biogenesis > small ribosomal subunit (SSU) > SSU proteome > component RPS5 (2); Protein biosynthesis > ribosome biogenesis > small ribosomal subunit (SSU) > SSU proteome > component RPS6 (3); Protein biosynthesis > ribosome biogenesis > small ribosomal subunit (SSU) > SSU proteome > component RPS7 (2); Protein biosynthesis > ribosome biogenesis > small ribosomal subunit (SSU) > SSU proteome > component RPS8 (3)
